One subsystem of AGORA2 Paeniclostridium sordellii R32977, a genome-scale metabolic model of Paeniclostridium sordellii R32977, version 2.01: 7 reactions and 5 genes.
Reactions are grouped by the subsystem they have in other AGORA2 strains.

1. Glycolate oxidase, EC 1.1.3.15
   glycolate + O2 -> glyoxylate + Hydrogen peroxide  (cytoplasm)
   Genes: unknown gene and Paeniclostridium_sordellii_R32977__.RAST.CDS.2068

2. Glyoxylate Oxidase
   glyoxylate + H2O + NAD+ -> 2 H+ + NADH + oxalate(2-)  (cytoplasm)
   Genes: Paeniclostridium_sordellii_R32977__.RAST.CDS.754

3. Glycolate oxidase, EC 1.1.3.15
   glycolate + Ubiquinone-8 -> glyoxylate + Ubiquinol-8  (cytoplasm)
   Genes: unknown genes and Paeniclostridium_sordellii_R32977__.RAST.CDS.2068

4. Glycolate oxidase, EC 1.1.3.15
   glycolate + Menaquinone 8 -> glyoxylate + Menaquinol 8  (cytoplasm)
   Genes: unknown gene and Paeniclostridium_sordellii_R32977__.RAST.CDS.2068 and unknown gene

5. Glycolate oxidase, EC 1.1.3.15
   2-Demethylmenaquinone 8 + glycolate -> 2-Demethylmenaquinol 8 + glyoxylate  (cytoplasm)
   Genes: unknown gene and Paeniclostridium_sordellii_R32977__.RAST.CDS.2068 and unknown gene

6. lacaldehyde reductase (S-propane-1,2-diol forming), EC 1.1.1.77
   H+ + (S)-lactaldehyde + NADH <-> (S)-propane-1,2-diol + NAD+  (cytoplasm)
   Genes: Paeniclostridium_sordellii_R32977__.RAST.CDS.1781

7. L(+)-tartrate dehydratase, EC 4.2.1.32
   L-tartrate -> H2O + Oxaloacetate  (cytoplasm)
   Genes: Paeniclostridium_sordellii_R32977__.RAST.CDS.3400 or Paeniclostridium_sordellii_R32977__.RAST.CDS.3399

Genes: Paeniclostridium_sordellii_R32977__.RAST.CDS.754, Paeniclostridium_sordellii_R32977__.RAST.CDS.2068, Paeniclostridium_sordellii_R32977__.RAST.CDS.1781, Paeniclostridium_sordellii_R32977__.RAST.CDS.3400, Paeniclostridium_sordellii_R32977__.RAST.CDS.3399

Subsystem: Glyoxylate and dicarboxylate metabolism